L-glutamine biosynthesis III

Organism: Brassica rapa FPsc
Source: Brapa_fpscCyc enzyme list, placed on PMN pathways by enzyme name (computationally predicted pathway/genome database)

Reactions in order:
1. pyruvate + phosphate + ATP <=> H+ + phosphoenolpyruvate + AMP + diphosphate (EC 2.7.9.1; PYRUVATEORTHOPHOSPHATE-DIKINASE-RXN)
   enzyme: pyruvate phosphate dikinase, encoded by Brara.C04442, Brara.K01582, Brara.A01982
2. phosphoenolpyruvate + hydrogen carbonate => phosphate + oxaloacetate (EC 4.1.1.31; PEPCARBOX-RXN)
   enzyme: phosphoenolpyruvate carboxylase, encoded by Brara.D02588, Brara.C03549, Brara.H00138, Brara.E00303, Brara.E02641, Brara.G02500, Brara.I03103
3. acetyl-CoA + H2O + oxaloacetate => citrate + coenzyme A + H+ (EC 2.3.3.3, 2.3.3.16, 2.3.3.1; CITSYN-RXN)
   enzyme: citrate synthase, encoded by Brara.D02688, Brara.D00186, Brara.I04049, Brara.I04050, Brara.C02257, Brara.G01816, Brara.D00223
4. citrate <=> cis-aconitate + H2O (EC 4.2.1.3; ACONITATEDEHYDR-RXN)
   enzyme: aconitase, encoded by Brara.G00449, Brara.H01624, Brara.H01533, Brara.C04047, Brara.A00261
5. cis-aconitate + H2O <=> D-threo-isocitrate (EC 4.2.1.3; ACONITATEHYDR-RXN)
   enzyme: aconitase, encoded by Brara.G00449, Brara.H01624, Brara.H01533, Brara.C04047, Brara.A00261
6. D-threo-isocitrate + NADP+ <=> 2-oxoglutarate + CO2 + NADPH (EC 1.1.1.42; ISOCITDEH-RXN)
   enzyme: isocitrate dehydrogenase, encoded by Brara.J02828, Brara.F01871, Brara.C00634, Brara.G01795, Brara.H01641, Brara.H01148, Brara.B01635, Brara.G02619, Brara.G00292, Brara.E03065, Brara.B00089, Brara.C00103, Brara.A00306
7. NAD+ + D-threo-isocitrate => 2-oxoglutarate + NADH + CO2 (EC 1.1.1.286, 1.1.1.41; ISOCITRATE-DEHYDROGENASE-NAD+-RXN)
   enzyme: isocitrate dehydrogenase, encoded by Brara.J02828, Brara.F01871, Brara.C00634, Brara.G01795, Brara.H01641, Brara.H01148, Brara.B01635, Brara.G02619, Brara.G00292, Brara.E03065, Brara.B00089, Brara.C00103, Brara.A00306
   follows step 5
8. 2-oxoglutarate + L-glutamine + 2 reduced ferredoxin [iron-sulfur] cluster + 2 H+ => 2 L-glutamate + 2 oxidized ferredoxin [iron-sulfur] cluster (EC 1.4.7.1; GLUTAMATE-SYNTHASE-FERREDOXIN-RXN)
   enzyme: glutamate dehydrogenase (ferredoxin), encoded by Brara.D02510, Brara.C02110, Brara.J02768
   follows step 6
9. ammonium + L-glutamate + ATP => H+ + L-glutamine + ADP + phosphate (EC 6.3.1.2; GLUTAMINESYN-RXN)
   enzyme: glutamine synthetase, encoded by Brara.D00845, Brara.F00427, Brara.C03667, Brara.G01571, Brara.H00655, Brara.E02409, Brara.B01645, Brara.B00664, Brara.A02974, Brara.J01873, Brara.D00814, Brara.I03608

Genes (50): Brara.C04442, Brara.K01582, Brara.A01982, Brara.D02588, Brara.C03549, Brara.H00138, Brara.E00303, Brara.E02641, Brara.G02500, Brara.I03103, Brara.D02688, Brara.D00186, Brara.I04049, Brara.I04050, Brara.C02257, Brara.G01816, Brara.D00223, Brara.G00449, Brara.H01624, Brara.H01533, Brara.C04047, Brara.A00261, Brara.J02828, Brara.F01871, Brara.C00634, Brara.G01795, Brara.H01641, Brara.H01148, Brara.B01635, Brara.G02619, Brara.G00292, Brara.E03065, Brara.B00089, Brara.C00103, Brara.A00306, Brara.D02510, Brara.C02110, Brara.J02768, Brara.D00845, Brara.F00427, Brara.C03667, Brara.G01571, Brara.H00655, Brara.E02409, Brara.B01645, Brara.B00664, Brara.A02974, Brara.J01873, Brara.D00814, Brara.I03608

Identifier: PWY-6549
Synonyms: L-glutamine biosynthesis (nitrogen remobilization from senescing leaves); glutamine biosynthesis (nitrogen remobilization from senescing leaves)
Pathway class: L-glutamine Biosynthesis
Linked pathways: pyruvate -> alanine degradation III
Evidence in the reference record: experimental
References: PMID 20202167

Summary (from the reference record of this pathway):
General Background In plants, the protein levels in seeds influence seed survival in natural settings and help determine the seeds' nutritional value and processing properties when they are grown for human and animal consumption. A large fraction of this protein content may be derived from the remobilization of nitrogen from proteins in senescing leaves [PMID 11244107, 16690166, 17244043]. This nitrogen can be transported in the form of amino acids, prinicipally glutamine, through the phloem. Improving the efficiency of this process could lead to the production of seed-based crops with higher protein levels [PMID 20202167]. One of the enzymes in this pathway, pyruvate, orthodiphosphate dikinase (PPDK), plays a prominent role in photosynthesis in C4 plants such as Zea mays (maize), yet it is also expressed in C3 plants, such as Arabidopsis thaliana col. This pathway may help to explain the physiological function of PPDK in C3 plants [PMID 20202167]. Interestingly, in all plant species studied to date, both a cytosolic and a chloroplastic isoform of the PPDK enzyme are generated from alternative promoters upstream of the same chromosomal locus. Over-expression of the cytosolic form of this enzyme in Arabidopsis during senescence can lead to an increase in seed weight and seed nitrogen content indicating that this form of the enzyme may be important for nitrogen remobilization [PMID 20202167]. About This Pathway Portions of this pathway likely occurs in several subcellular compartments, notably, the cytosol, mitochondria, and chloroplast. The pyruvate that initally feeds into this pathway may be derived from the deamination of some amino acids, such as threonine, glycine, serine, alanine, and cysteine. Starting with pyruvate, after the sequential activities of cytosolic PPDK and PEP carboxylase, the oxaloacetate (OAA) produced can flow into the TCA cycle in the mitochondria where it can be converted to citrate. The citrate may be metabolized in the mitochondria or the cytosol by aconitase. The subsequent transformation of isocitrate into 2-oxoglutarate can be catalyzed by NAD+-dependent isocitrate dehydrogenase in the mitochondria [PMID 16527867] or by NADP+-dependent isocitrate dehydrogenase in the cytosol [PMID 20199623, 20202167]. In the chloroplast, this 2-oxoglutarate carbon skeleton can then be transformed into a nitrogen-transporting amino acid by the activities of glutamate synthase and glutamine synthase. The resulting L-glutamine can then be exported to seeds through the phloem [PMID 20202167].
